Organism: Rattus norvegicus (translated from human by orthology)
Evidence: text mining, prediction, high-throughput screens or automatic expansion of pathway diagrams; not curated as such by hand

Text-mined or predicted regulation:
Transcription factors without a cited paper, each regulates transcription of [this gene product]: A0A8I5ZMQ8, Hnf4a, Tfap2c, Zfp263 [PAZAR, DoRothEA confidence D]

Target: Galp
Identifier: Q9QXQ6
Protein name: Galanin-like peptide